Organism: Cytophaga hutchinsonii ATCC 33406, genome GCF_000014145.1 (Bacteroidota); 5 of 9 orthologous groups of one pathway present.

- NadC, Nicotinate-nucleotide pyrophosphorylase (COG0157; EC 2.4.2.19): CHU_RS18120 (WP_041932494.1, 285 aa)
  nicotinate beta-D-ribonucleotide + CO2 + diphosphate = quinolinate + 5-phospho-alpha-D-ribose 1-diphosphate + 2 H(+)
- PncB, Nicotinate phosphoribosyltransferase (COG1488; EC 6.3.4.21): CHU_RS11790 (WP_011585794.1, 488 aa)
  5-phospho-alpha-D-ribose 1-diphosphate + nicotinate + ATP + H2O = nicotinate beta-D-ribonucleotide + ADP + phosphate + diphosphate
- NadD, Nicotinate mononucleotide adenylyltransferase (COG1057; EC 2.7.7.18): CHU_RS02960 (WP_011584001.1, 192 aa)
  nicotinate beta-D-ribonucleotide + ATP + H(+) = deamido-NAD(+) + diphosphate
- NadE, NAD+ synthase (COG0171; EC 6.3.1.5): CHU_RS11755 (WP_011585787.1, 626 aa)
  deamido-NAD(+) + NH4(+) + ATP = AMP + diphosphate + NAD(+) + H(+)
- PncC, Nicotinamide mononucleotide deamidase (COG1546; EC 3.5.1.42): CHU_RS12295 (WP_011585894.1, 418 aa)
  beta-nicotinamide D-ribonucleotide + H2O = nicotinate beta-D-ribonucleotide + NH4(+)
Not found in this genome: NadB (COG0029), NadA (COG0379), NadR (COG1056), NadR3 (COG3172)

Pathway or system: NAD biosynthesis.
